A KEGG organism pathway
Organism: Pseudomonas hormoni (Prokaryotes > Bacteria > other Gammaproteobacteria > Pseudomonas)
The steps and any description are KEGG's general ones. This genome's genes are matched to them by orthology.
Only part of this genome's gene assignments is listed here.

Reaction sequence 1 (genes listed for only part of it)
1. L-Glutamate => L-Glutamyl-tRNA(Glu). Reaction R05578.
2. L-Glutamyl-tRNA(Glu) => (S)-4-Amino-5-oxopentanoate. L-Glutamyl-tRNA(Glu) + NADPH + H+ <=> (S)-4-Amino-5-oxopentanoate + tRNA(Glu) + NADP+ (R04109, EC 1.2.1.70). Catalysed by glutamyl-tRNA reductase: hemA (KJF94_21725).
3. (S)-4-Amino-5-oxopentanoate => 5-Aminolevulinate. 5-Aminolevulinate <=> (S)-4-Amino-5-oxopentanoate (R02272, EC 5.4.3.8). Catalysed by glutamate-1-semialdehyde 2,1-aminomutase: hemL (KJF94_22885).
4. 5-Aminolevulinate => Porphobilinogen. 2 5-Aminolevulinate <=> Porphobilinogen + 2 H2O (R00036, EC 4.2.1.24). Catalysed by porphobilinogen synthase: hemB (KJF94_16800), hemB (KJF94_25420).
5. Porphobilinogen => Hydroxymethylbilane. 4 Porphobilinogen + H2O <=> Hydroxymethylbilane + 4 Ammonia (R00084, EC 2.5.1.61). Catalysed by hydroxymethylbilane synthase: hemC (KJF94_25525).
6. Hydroxymethylbilane => Uroporphyrinogen III. Reaction R03165.
7. Uroporphyrinogen III => Coproporphyrinogen III. Uroporphyrinogen III <=> Coproporphyrinogen III + 4 CO2 (R03197, EC 4.1.1.37). Catalysed by uroporphyrinogen decarboxylase: hemE (KJF94_28610).
8. Coproporphyrinogen III => Protoporphyrinogen IX. Coproporphyrinogen III + Oxygen <=> Protoporphyrinogen IX + 2 CO2 + 2 H2O (R03220, EC 1.3.3.3). Catalysed by coproporphyrinogen III oxidase: hemF (KJF94_26675). Alternatively: Coproporphyrinogen III + 2 S-Adenosyl-L-methionine <=> Protoporphyrinogen IX + 2 CO2 + 2 L-Methionine + 2 5'-Deoxyadenosine (R06895, EC 1.3.98.3). Catalysed by oxygen-independent coproporphyrinogen III oxidase: hemN (KJF94_06110).
9. Protoporphyrinogen IX => Protoporphyrin. Protoporphyrinogen IX + 3 Acceptor <=> Protoporphyrin + 3 Reduced acceptor (R12605, EC 1.3.99.-). Catalysed by protoporphyrinogen IX oxidase: hemJ (KJF94_23710).
10. Protoporphyrin => Heme. Protoporphyrin + Fe2+ <=> Heme + 2 H+ (R00310, EC 4.98.1.1). Catalysed by protoporphyrin/coproporphyrin ferrochelatase: hemH (KJF94_21630).

Reaction sequence 2 (genes listed for only part of it)
1. Cob(II)yrinate a,c diamide => Adenosyl cobyrinate a,c diamide. 2 ATP + 2 Cob(II)yrinate a,c diamide + [Reduced NADPH---hemoprotein reductase] <=> 2 Triphosphate + 2 Adenosyl cobyrinate a,c diamide + [Oxidized NADPH---hemoprotein reductase] (R12184, EC 2.5.1.17). Catalysed by cob(I)alamin adenosyltransferase: cobO (KJF94_05195).
2. Adenosyl cobyrinate a,c diamide => Adenosyl cobyrinate hexaamide. Reaction R05225.
3. Adenosyl cobyrinate hexaamide => Adenosyl cobinamide. Reaction R07302.
4. Adenosyl cobinamide => Adenosyl cobinamide phosphate. Adenosyl cobinamide + ATP <=> Adenosyl cobinamide phosphate + ADP (R05221, EC 2.7.1.156). Catalysed by adenosylcobinamide kinase / adenosylcobinamide-phosphate guanylyltransferase: cobU (KJF94_05225). Alternatively: Adenosyl cobinamide + GTP <=> Adenosyl cobinamide phosphate + GDP (R06558, EC 2.7.1.156). Catalysed by adenosylcobinamide kinase / adenosylcobinamide-phosphate guanylyltransferase: cobU.
5. Adenosyl cobinamide phosphate => Adenosine-GDP-cobinamide. Adenosyl cobinamide phosphate + GTP <=> Adenosine-GDP-cobinamide + Diphosphate (R05222, EC 2.7.7.62). Catalysed by adenosylcobinamide kinase / adenosylcobinamide-phosphate guanylyltransferase: cobU.
6. New starting compound: Dimethylbenzimidazole => N1-(5-Phospho-alpha-D-ribosyl)-5,6-dimethylbenzimidazole. Nicotinate D-ribonucleotide + Dimethylbenzimidazole <=> Nicotinate + N1-(5-Phospho-alpha-D-ribosyl)-5,6-dimethylbenzimidazole + H+ (R04148, EC 2.4.2.21). Catalysed by nicotinate-nucleotide--dimethylbenzimidazole phosphoribosyltransferase: cobT (KJF94_05230).
7. N1-(5-Phospho-alpha-D-ribosyl)-5,6-dimethylbenzimidazole => alpha-Ribazole. N1-(5-Phospho-alpha-D-ribosyl)-5,6-dimethylbenzimidazole + H2O <=> alpha-Ribazole + Orthophosphate (R04594, EC 3.1.3.73). Catalysed by alpha-ribazole phosphatase: KJF94_05235.
8. Adenosine-GDP-cobinamide + alpha-Ribazole => Cobamide coenzyme. Reaction R05223.

Reaction sequence 3 (genes listed for only part of it)
1. Uroporphyrinogen III => Precorrin 2. 2 S-Adenosyl-L-methionine + Uroporphyrinogen III <=> 2 S-Adenosyl-L-homocysteine + Precorrin 2 (R03194, EC 2.1.1.107). Catalysed by uroporphyrin-III C-methyltransferase / precorrin-2 dehydrogenase / sirohydrochlorin ferrochelatase: cysG (KJF94_15430); uroporphyrin-III C-methyltransferase: cobA (KJF94_05785).
2. Precorrin 2 => Precorrin 3A. Reaction R03948.
3. Precorrin 3A => Precorrin 3B. Precorrin 3A + Oxygen + NADH + H+ <=> Precorrin 3B + NAD+ + H2O (R05217, EC 1.14.13.83). Catalysed by precorrin-3B synthase: cobG (KJF94_29675).
4. Precorrin 3B => Precorrin 4. S-Adenosyl-L-methionine + Precorrin 3B <=> S-Adenosyl-L-homocysteine + Precorrin 4 (R05180, EC 2.1.1.131). Catalysed by cobalt-precorrin 5A hydrolase / cobalt-factor III methyltransferase / precorrin-3B C17-methyltransferase: cobJ (KJF94_29690).
5. Precorrin 4 => Precorrin 5. S-Adenosyl-L-methionine + Precorrin 4 <=> S-Adenosyl-L-homocysteine + Precorrin 5 (R05181, EC 2.1.1.133). Catalysed by precorrin-4/cobalt-precorrin-4 C11-methyltransferase: cobM (KJF94_09735).
6. Precorrin 5 => Precorrin 6X. Precorrin 6X + Acetate + S-Adenosyl-L-homocysteine <=> Precorrin 5 + S-Adenosyl-L-methionine + H2O (R05219, EC 2.1.1.152). Catalysed by precorrin-6A synthase: cobF (KJF94_07880).
7. Precorrin 6X => Precorrin 6Y. Reaction R05150.
8. Precorrin 6Y => Precorrin 8X. 2 S-Adenosyl-L-methionine + Precorrin 6Y <=> 2 S-Adenosyl-L-homocysteine + Precorrin 8X + CO2 (R05149, EC 2.1.1.132). Catalysed by precorrin-6B C5,15-methyltransferase / cobalt-precorrin-6B C5,C15-methyltransferase: cbiE (KJF94_29665).
9. Precorrin 8X => Hydrogenobyrinate. Reaction R05177.
10. Hydrogenobyrinate => Hydrogenobyrinate a,c diamide. Hydrogenobyrinate + 2 L-Glutamine + 2 ATP + 2 H2O <=> Hydrogenobyrinate a,c diamide + 2 Orthophosphate + 2 L-Glutamate + 2 ADP (R05224, EC 6.3.5.9). Catalysed by cobyrinic acid a,c-diamide synthase: KJF94_05200.
11. Hydrogenobyrinate a,c diamide => Cob(II)yrinate a,c diamide. Hydrogenobyrinate a,c diamide + Cobalt ion + ATP + H2O <=> Cob(II)yrinate a,c diamide + Orthophosphate + ADP + H+ (R05227, EC 6.6.1.2). Catalysed by cobaltochelatase CobN: cobN (KJF94_09760).

Reaction sequence 4 (genes listed for only part of it)
1. L-Glutamyl-tRNA(Glu) => (S)-4-Amino-5-oxopentanoate. Reaction R04109 (hemA), as in step 2 of reaction sequence 1.
2. (S)-4-Amino-5-oxopentanoate => 5-Aminolevulinate. Reaction R02272 (hemL), as in step 3 of reaction sequence 1.
3. 5-Aminolevulinate => Porphobilinogen. Reaction R00036 (hemB), as in step 4 of reaction sequence 1.
4. Porphobilinogen => Hydroxymethylbilane. Reaction R00084 (hemC), as in step 5 of reaction sequence 1.
5. Hydroxymethylbilane => Uroporphyrinogen III. Reaction R03165.
6. Uroporphyrinogen III => Precorrin 2. Reaction R03194 (cysG, cobA), as in step 1 of reaction sequence 3.
7. Precorrin 2 => Sirohydrochlorin. Precorrin 2 + NAD+ <=> Sirohydrochlorin + NADH + H+ (R03947, EC 1.3.1.76). Catalysed by uroporphyrin-III C-methyltransferase / precorrin-2 dehydrogenase / sirohydrochlorin ferrochelatase: cysG.
8. Sirohydrochlorin => Siroheme. Siroheme + 2 H+ <=> Fe2+ + Sirohydrochlorin (R02864, EC 4.99.1.4). Catalysed by uroporphyrin-III C-methyltransferase / precorrin-2 dehydrogenase / sirohydrochlorin ferrochelatase: cysG.

Further reactions
Cobalt-factor III => Cobalt-precorrin 4. S-Adenosyl-L-methionine + Cobalt-factor III + Reduced acceptor <=> S-Adenosyl-L-homocysteine + Cobalt-precorrin 4 + Acceptor (R11580, EC 2.1.1.272). Catalysed by cobalt-precorrin 5A hydrolase / cobalt-factor III methyltransferase / precorrin-3B C17-methyltransferase: cobJ.
Cobalt-precorrin 4 => Cobalt-precorrin 5A. Cobalt-precorrin 4 + S-Adenosyl-L-methionine <=> Cobalt-precorrin 5A + S-Adenosyl-L-homocysteine (R05810, EC 2.1.1.271). Catalysed by precorrin-4/cobalt-precorrin-4 C11-methyltransferase: cobM.
Cobalt-precorrin 5A => Cobalt-precorrin 5B. Cobalt-precorrin 5A + H2O <=> Cobalt-precorrin 5B + Acetaldehyde (R07772, EC 3.7.1.12). Catalysed by cobalt-precorrin 5A hydrolase / cobalt-factor III methyltransferase / precorrin-3B C17-methyltransferase: cobJ.
Cobalt-dihydro-precorrin 6 => Cobalt-precorrin 7. Cobalt-dihydro-precorrin 6 + S-Adenosyl-L-methionine <=> Cobalt-precorrin 7 + S-Adenosyl-L-homocysteine + CO2 (R07774, EC 2.1.1.196). Catalysed by precorrin-6B C5,15-methyltransferase / cobalt-precorrin-6B C5,C15-methyltransferase: cbiE.
Cobalt-precorrin 7 => Cobalt-precorrin 8. Cobalt-precorrin 7 + S-Adenosyl-L-methionine <=> Cobalt-precorrin 8 + S-Adenosyl-L-homocysteine (R07775, EC 2.1.1.289). Catalysed by precorrin-6B C5,15-methyltransferase / cobalt-precorrin-6B C5,C15-methyltransferase: cbiE.
Cobyrinate => Cob(II)yrinate a,c diamide. Cobyrinate + 2 L-Glutamine + 2 ATP + 2 H2O <=> Cob(II)yrinate a,c diamide + 2 L-Glutamate + 2 ADP + 2 Orthophosphate (R05815, EC 6.3.5.11). Catalysed by cobyrinic acid a,c-diamide synthase: KJF94_05200.
Coproporphyrin III => Fe-coproporphyrin III. Fe-coproporphyrin III + 2 H+ <=> Coproporphyrin III + Fe2+ (R11329, EC 4.99.1.9). Catalysed by protoporphyrin/coproporphyrin ferrochelatase: hemH.
Cob(I)yrinate a,c diamide => Adenosyl cobyrinate a,c diamide. Cob(I)yrinate a,c diamide + ATP <=> Adenosyl cobyrinate a,c diamide + Triphosphate (R05220, EC 2.5.1.17). Catalysed by cob(I)alamin adenosyltransferase: cobO.
Uroporphyrinogen I => Coproporphyrinogen I. Uroporphyrinogen I <=> Coproporphyrinogen I + 4 CO2 (R04972, EC 4.1.1.37). Catalysed by uroporphyrinogen decarboxylase: hemE.
Fe2+ => Fe3+. Oxygen + 4 Fe2+ + 4 H+ <=> 4 Fe3+ + 2 H2O (R00078, EC 1.16.3.1). Catalysed by bacterioferritin: bfr (KJF94_20780), bfr (KJF94_23415), KJF94_29470.
Heme => Heme O. Heme + H2O + trans,trans-Farnesyl diphosphate <=> Heme O + Diphosphate (R07411, EC 2.5.1.141). Catalysed by heme o synthase: cyoE (KJF94_01615), KJF94_26905.
Heme O => Heme A. Heme O + H2O + 2 Acceptor <=> Heme A + 2 Reduced acceptor (R07412, EC 1.17.99.9). Catalysed by heme a synthase: KJF94_26910.
Cob(I)alamin => Cobamide coenzyme. ATP + Cob(I)alamin <=> Triphosphate + Cobamide coenzyme (R01492, EC 2.5.1.17). Catalysed by cob(I)alamin adenosyltransferase: cobO.
Cobinamide => Adenosyl cobinamide. ATP + Cobinamide <=> Triphosphate + Adenosyl cobinamide (R07268, EC 2.5.1.17). Catalysed by cob(I)alamin adenosyltransferase: cobO.

Name of this pathway: Porphyrin metabolism - Pseudomonas hormoni
KEGG pathway phom00860
Class: Metabolism > Metabolism of cofactors and vitamins

Modules complete in this genome
Heme biosynthesis, plants and bacteria, glutamate => heme (M00121)
Cobalamin biosynthesis, cobyrinate a,c-diamide => cobalamin (M00122)
